Galactose metabolism - Aequoribacter fuscus
KEGG pathway afus00052
Organism: Aequoribacter fuscus (Prokaryotes > Bacteria > other Gammaproteobacteria > Aequoribacter)
The steps and any description are KEGG's general ones. This genome's genes are matched to them by orthology.
Class: Metabolism > Carbohydrate metabolism

Reactions:
- UDP-alpha-D-galactose <=> UDP-glucose. UDP-glucose <=> UDP-alpha-D-galactose (R00291, EC 5.1.3.2). Catalysed by UDP-glucose 4-epimerase: galE (EYZ66_03565).
- D-Galactonate => 2-Dehydro-3-deoxy-D-galactonate. D-Galactonate <=> 2-Dehydro-3-deoxy-D-galactonate + H2O (R03033, EC 4.2.1.6). Catalysed by galactonate dehydratase: EYZ66_03135.
- D-Tagatose 6-phosphate <=> D-Tagatose 1,6-bisphosphate. D-Tagatose 6-phosphate + ATP <=> D-Tagatose 1,6-bisphosphate + ADP (R03236, EC 2.7.1.11). Catalysed by ATP-dependent phosphofructokinase / diphosphate-dependent phosphofructokinase: EYZ66_03060.
- alpha-D-Glucose <=> alpha-D-Glucose 6-phosphate. ATP + alpha-D-Glucose <=> ADP + alpha-D-Glucose 6-phosphate (R01786, EC 2.7.1.2). Catalysed by glucokinase: glk (EYZ66_09070).
- Sucrose => D-Glucose + D-Fructose. Sucrose + H2O <=> D-Fructose + D-Glucose (R00801, EC 3.2.1.20). Catalysed by alpha-glucosidase: EYZ66_09490.
- D-Glucose 1-phosphate <=> UDP-glucose. UTP + D-Glucose 1-phosphate <=> Diphosphate + UDP-glucose (R00289, EC 2.7.7.9). Catalysed by UTP--glucose-1-phosphate uridylyltransferase: galU (EYZ66_02065).
- D-Glucose 1-phosphate <=> alpha-D-Glucose 6-phosphate (R00959, EC 5.4.2.2). Catalysed by phosphoglucomutase: EYZ66_13940; phosphomannomutase / phosphoglucomutase: EYZ66_13600.
